Organism: Streptococcus bovimastitidis. Proteins placed by automatic annotation (unreviewed entries).

Sub-pathway: XMP from xanthine
Step 1 of 1: xanthine phosphoribosyltransferase (EC 2.4.2.22). Genes: xpt (A9Q68_02930, A0A1L8MP54)
  XMP + diphosphate = xanthine + 5-phospho-alpha-D-ribose 1-diphosphate [RHEA:10800]

Pathway: XMP biosynthesis via salvage pathway (purine metabolism) in Streptococcus bovimastitidis.
